Protoporphyrin-IX biosynthesis in Syncephalis pseudoplumigaleata

Class: Porphyrin-containing compound metabolism. Proteins placed by automatic annotation (unreviewed entries).

Sub-pathway: 5-aminolevulinate from glycine
Step 1 of 1: 5-aminolevulinate synthase (EC 2.3.1.37). Genes: SYNPS1DRAFT_12828 (A0A4P9Z449)
  succinyl-CoA + glycine + H(+) = 5-aminolevulinate + CO2 + CoA [RHEA:12921]

Sub-pathway: coproporphyrinogen-III from 5-aminolevulinate
Step 1 of 4: porphobilinogen synthase (EC 4.2.1.24). Genes: SYNPS1DRAFT_32886 (A0A4V1J1Q2)
  2 5-aminolevulinate = porphobilinogen + 2 H2O + H(+) [RHEA:24064]
Step 4 of 4: uroporphyrinogen decarboxylase (EC 4.1.1.37). Genes: SYNPS1DRAFT_21943 (A0A4P9Z1N4)
  uroporphyrinogen III + 4 H(+) = coproporphyrinogen III + 4 CO2 [RHEA:19865]

Sub-pathway: protoporphyrin-IX from protoporphyrinogen-IX
Step 1 of 1: protoporphyrinogen oxidase (EC 1.3.3.4). Genes: SYNPS1DRAFT_12499 (A0A4P9Z4P7)
  protoporphyrinogen IX + 3 O2 = protoporphyrin IX + 3 H2O2 [RHEA:25576]

Not placed at a step:
Other members. Genes: SYNPS1DRAFT_23688 (A0A4P9YW27)
